Glycerophospholipid metabolism in Nonomuraea diastatica

Class: Membrane lipid metabolism. Proteins placed by automatic annotation (unreviewed entries).

Member: glycerol-3-phosphate dehydrogenase [NAD(P)(+)] (EC 1.1.1.94); glycerol-3-phosphate dehydrogenase (NAD(+)) (EC 1.1.1.8). Genes: gpsA (E1294_00275, A0A4R4X7M9)
  sn-glycerol 3-phosphate + NAD(+) = dihydroxyacetone phosphate + NADH + H(+) [RHEA:11092]
  sn-glycerol 3-phosphate + NADP(+) = dihydroxyacetone phosphate + NADPH + H(+) [RHEA:11096]
